Organism: Nitratireductor basaltis. Proteins placed by automatic annotation (unreviewed entries).

Member: aldose 1-epimerase (EC 5.1.3.3). Genes: EL18_01936 (A0A084UD59)
  alpha-D-glucose = beta-D-glucose [RHEA:10264]

Pathway: hexose metabolism (carbohydrate metabolism) in Nitratireductor basaltis.
